# Protein biosynthesis > translation initiation > Pre-Initiation Complex (PIC) module > eIF2 Met-tRNA binding factor activity > eIF2 Met-tRNA binding factor complex > component eIF2-alpha

Organism: Oryza brachyantha
Source: MapMan bin assignment (PLAZA 5.0)

Genes assigned to this bin (2):
- LOC102718759 (eukaryotic translation initiation factor 2 subunit alpha homolog)
- LOC102713807 (eukaryotic translation initiation factor 2 subunit alpha homolog)

Identifier: 17.4.1.2.1.1
Parent bin: Protein biosynthesis > translation initiation > Pre-Initiation Complex (PIC) module > eIF2 Met-tRNA binding factor activity > eIF2 Met-tRNA binding factor complex
